Gut microbiome atlas model msp_1407: Primary bile acid biosynthesis
Organism: unclassified Lachnospiraceae (metagenomic species pangenome msp_1407)
4 reactions.
The model file names no subsystems; reactions are grouped by the subsystem or pathway that their identifiers have in BiGG, VMH, KEGG or MetaCyc, so a group may be only a fragment of its pathway.

1. Taurocholate amidohydrolase (rxn02015), EC 3.5.1.24
   H2O + Taurocholate <=> Taurine + Cholate  (cytosol)

2. chenodeoxycholoyltaurine amidohydrolase (rxn02796), EC 3.5.1.24, 3.5.1.74
   H2O + Taurochenodeoxycholate <=> Taurine + Chenodiol  (cytosol)

3. Glycochenodeoxycholate amidohydrolase (rxn02795), EC 3.5.1.24
   H2O + Glycochenodeoxycholate <=> Glycine + Chenodiol  (cytosol)

4. Glycocholate amidohydrolase (rxn04068), EC 3.5.1.24
   H2O + Glycocholate <=> Glycine + Cholate  (cytosol)